A KEGG organism pathway
Organism: Bacteroides thetaiotaomicron VPI-5482 (Prokaryotes > Bacteria > Bacteroidota > Bacteroides)
Derived from the reference map by orthology, which does not show that the pathway is active here.

Reaction sequence 1
1) L-Serine => O-Acetyl-L-serine. L-Serine + Acetyl-CoA <=> O-Acetyl-L-serine + CoA (R00586, EC 2.3.1.30). Catalysed by serine O-acetyltransferase: BT_0607, BT_2875, BT_3256.
2) O-Acetyl-L-serine + Hydrogen sulfide => L-Cysteine. O-Acetyl-L-serine + Hydrogen sulfide <=> L-Cysteine + Acetate (R00897, EC 2.5.1.47). Catalysed by cysteine synthase: BT_1852, BT_3080.

Further reactions
  Sulfate <=> Adenylyl sulfate. ATP + Sulfate <=> Diphosphate + Adenylyl sulfate (R00529, EC 2.7.7.4). Catalysed by sulfate adenylyltransferase subunit 1: BT_0415; sulfate adenylyltransferase subunit 2: BT_0414.
  Adenylyl sulfate => 3'-Phosphoadenylyl sulfate. ATP + Adenylyl sulfate <=> ADP + 3'-Phosphoadenylyl sulfate (R00509, EC 2.7.1.25). Catalysed by adenylylsulfate kinase: BT_0413.
  Thiosulfate => Tetrathionate. 2 Thiosulfate + Decylubiquinone <=> Tetrathionate + Decylubiquinol (R07177, EC 1.8.5.2). Catalysed by thiosulfate dehydrogenase (quinone): BT_0515.
  3'-Phosphoadenylyl sulfate => Adenylyl sulfate. 3'-Phosphoadenylyl sulfate + H2O <=> Adenylyl sulfate + Orthophosphate (R00508, EC 3.1.3.7). Catalysed by 3'(2'), 5'-bisphosphate nucleotidase: BT_0411; bifunctional oligoribonuclease and PAP phosphatase NrnA: BT_3948.
  L-Homoserine => O-Succinyl-L-homoserine. Succinyl-CoA + L-Homoserine <=> CoA + O-Succinyl-L-homoserine (R01777, EC 2.3.1.46). Catalysed by homoserine O-succinyltransferase/O-acetyltransferase: BT_2413.

The pathway described above: Sulfur metabolism - Bacteroides thetaiotaomicron VPI-5482
KEGG pathway bth00920
Class: Metabolism > Energy metabolism

Modules complete in this genome
  Cysteine biosynthesis, serine => cysteine (M00021)
